# EFNA4
Organism: Sus scrofa

Ligands in cell-cell communication lists:
- EPHA1: listed by ConnectomeDB2025; inferred from the human pair; PMID 22568954
- EPHA10: listed by ConnectomeDB2025; inferred from the human pair; PMID 15777695
- EPHA2: listed by ConnectomeDB2025; inferred from the human pair; PMID 15777695, 22568954
- EPHA3: listed by ConnectomeDB2025; inferred from the human pair; PMID 22568954
- EPHA4: listed by ConnectomeDB2025; inferred from the human pair; PMID 22568954
- EPHA5: listed by ConnectomeDB2025; inferred from the human pair; PMID 22568954
- EPHA6: listed by ConnectomeDB2025; inferred from the human pair; PMID 22568954
- EPHA7: listed by ConnectomeDB2025; inferred from the human pair; PMID 22568954
- EPHA8: listed by ConnectomeDB2025; inferred from the human pair; PMID 22568954
- EPHB1: listed by ConnectomeDB2025; inferred from the human pair; PMID 22568954
- EPHB2: listed by ConnectomeDB2025; inferred from the human pair; PMID 22568954
- EPHB3: listed by ConnectomeDB2025; inferred from the human pair; PMID 22568954
- EPHB4: listed by ConnectomeDB2025; inferred from the human pair; PMID 22568954
- EPHB6: listed by ConnectomeDB2025; inferred from the human pair; PMID 22568954